Organism: Neiella marina. Proteins placed by automatic annotation (unreviewed entries).

Member: dTDP-4-dehydrorhamnose reductase (EC 1.1.1.133). Genes: GCM10011369_34380 (A0A8J2UAA5), rfbD (GCM10011369_20440, A0A8J2XP98)
  dTDP-beta-L-rhamnose + NADP(+) = dTDP-4-dehydro-beta-L-rhamnose + NADPH + H(+) [RHEA:21796]

Pathway: LPS O-antigen biosynthesis (bacterial outer membrane biogenesis) in Neiella marina.
